Exchange and demand reactions in Oleispira sp.
Subsystem of Oleispira_sp__MAG_01__testmultiplegenomes_RAST_fbamodel_SEED_model (TheMEMOLab/SalmonMicrobialGenomeAtlas_SMGA), a genome-scale metabolic model of Oleispira sp.. It holds 99 reactions.

Boundary reactions, extracellular_0, both ways: H+; Fumarate; Succinate; L-alanylglycine; ala-L-Thr-L; PPi; ala-L-glu-L; L-Proline; Na+; Cbl; Inosine; L-Glutamate; Urea; Cytidine; Ca2+; Cu2+; Thymidine; Cys-Gly; NH3; Ni2+; K+; Gly-Met; Phosphate; Deoxyadenosine; Zn2+; Uridine; Palmitate; ala-L-asp-L; Gly-Phe; L-Aspartate; Gly-Cys; XAN; Gly-Gln; Mg; Fe2+; Gly-Tyr; Sulfate; fe3; Myristic acid; Phosphonate; Co2+; Guanosine; Ala-Leu; Aminoethanol; gly-asp-L; D-Glucose; gly-pro-L; Gly-Leu; O2; Vitamin B12; Choline; gly-glu-L; Ala-Gln; Uracil; met-L-ala-L; gly-asn-L; ocdca; Methanol; Ala-His; L-Lysine; Adenine; Calomide; Enterobactin; Fe-enterochlin; CO2; Methane; H2; H2O; Spermidine; L-Alanine; PAN; L-Serine; L-Threonine; Heme; Niacin; L-Histidine; L-Isoleucine; L-Tryptophan; Glycine; L-Tyrosine; L-Methionine; L-Valine; L-Cysteine; S-Adenosyl-L-methionine; L-Glutamine; L-Asparagine; Folate; Pyridoxal; Riboflavin; Thiamin; L-Phenylalanine; L-Leucine; Putrescine; L-Arginine; BIOT; Mn2+; Cl-.
Boundary reactions, cytosol_0, both ways: S-Adenosyl-4-methylthio-2-oxobutanoate; Biomass.